A KEGG organism pathway
Organism: Pelagibacterium nitratireducens (Prokaryotes > Bacteria > Alphaproteobacteria > Pelagibacterium)
Projected from a reference pathway through KEGG orthologs, so not all of it need apply to this organism.
Only part of this genome's gene assignments is listed here.

Reaction sequence 1 (genes listed for only part of it):
Step 1: Sulfate <=> Adenylyl sulfate. ATP + Sulfate <=> Diphosphate + Adenylyl sulfate (R00529, EC 2.7.7.4). Catalysed by bifunctional enzyme CysN/CysC: cysN (V6617_02435), cysN (V6617_10875); sulfate adenylyltransferase subunit 2: cysD (V6617_02440), cysD (V6617_10880).
Step 2: Adenylyl sulfate => 3'-Phosphoadenylyl sulfate. ATP + Adenylyl sulfate <=> ADP + 3'-Phosphoadenylyl sulfate (R00509, EC 2.7.1.25). Catalysed by bifunctional enzyme CysN/CysC: cysN.
Step 3: 3'-Phosphoadenylyl sulfate => Sulfite. Thioredoxin + 3'-Phosphoadenylyl sulfate <=> Thioredoxin disulfide + Sulfite + Adenosine 3',5'-bisphosphate (R02021, EC 1.8.4.8). Catalysed by phosphoadenosine phosphosulfate reductase: V6617_07315.
Step 4: Sulfite <=> Hydrogen sulfide. Reaction R00858 or R00859.

Further reactions:
* L-Serine => O-Acetyl-L-serine. L-Serine + Acetyl-CoA <=> O-Acetyl-L-serine + CoA (R00586, EC 2.3.1.30). Catalysed by serine O-acetyltransferase: cysE (V6617_07865).
* O-Succinyl-L-homoserine + Hydrogen sulfide => Succinate + L-Homocysteine. O-Succinyl-L-homoserine + Hydrogen sulfide <=> L-Homocysteine + Succinate (R01288, EC 2.5.1.-). Catalysed by O-succinylhomoserine sulfhydrylase: metZ (V6617_14925).
* L-Homoserine => O-Succinyl-L-homoserine. Succinyl-CoA + L-Homoserine <=> CoA + O-Succinyl-L-homoserine (R01777, EC 2.3.1.46). Catalysed by homoserine O-succinyltransferase/O-acetyltransferase: metA (V6617_07375).

This pathway is Sulfur metabolism - Pelagibacterium nitratireducens.
KEGG pathway pnf00920
Class: Metabolism > Energy metabolism

Sulfur is an essential element for life and the metabolism of organic sulfur compounds plays an important role in the global sulfur cycle. Sulfur occurs in various oxidation states ranging from +6 in sulfate to -2 in sulfide (H2S). Sulfate reduction can occur in both an energy consuming assimilatory pathway and an energy producing dissimilatory pathway. The assimilatory pathway, which is found in a wide range of organisms, produces reduced sulfur compounds for the biosynthesis of S-containing amino acids and does not lead to direct excretion of sulfide. In the dissimilatory pathway, which is restricted to obligatory anaerobic bacterial and archaeal lineages, sulfate (or sulfur) is the terminal electron acceptor of the respiratory chain producing large quantities of inorganic sulfide. Both pathways start from the activation of sulfate by reaction with ATP to form adenylyl sulfate (APS). In the assimilatory pathway APS is converted to 3'-phosphoadenylyl sulfate (PAPS) and then reduced to sulfite, and sulfite is further reduced to sulfide by the assimilatory sulfite reductase. In the dissimilatory pathway APS is directly reduced to sulfite, and sulfite is further reduced to sulfide by the dissimilatory sulfite reductase. The capacity for oxidation of sulfur is quite widespread among bacteria and archaea, comprising phototrophs and chemolithoautotrophs. The SOX (sulfur-oxidation) system is a well-known sulfur oxidation pathway and is found in both photosynthetic and non-photosynthetic sulfur-oxidizing bacteria. Green sulfur bacteria and purple sulfur bacteria carry out anoxygenic photosynthesis with reduced sulfur compounds such as sulfide and elemental sulfur, as well as thiosulfate (in some species with the SOX system), as the electron donor for photoautotrophic growth. In some chemolithoautotrophic sulfur oxidizers (such as Thiobacillus denitrificans), it has been suggested that dissimilatory sulfur reduction enzymes operate in the reverse direction, forming a sulfur oxidation pathway from sulfite to APS and then to sulfate.

Modules complete in this genome:
* Cysteine biosynthesis, serine => cysteine (M00021)
